# Bradi1g26720 targets

Organism: Brachypodium distachyon
Source: PlantRegMap
Method: promoter scan with the factor's binding motif, no further support

Genes with the motif in their promoter (205):
Bradi1g76080, Bradi3g29260, Bradi3g46356, Bradi1g08410, Bradi2g57130, Bradi5g25790, Bradi1g05941, Bradi5g13880, Bradi4g11390, Bradi1g42440, Bradi1g49935, Bradi3g52460, Bradi1g15420, Bradi1g47090, Bradi1g43630, Bradi1g68469, Bradi1g46870, Bradi1g78250, Bradi4g36928, Bradi3g06670, Bradi2g10630, Bradi1g76413, Bradi2g25677, Bradi3g48470, Bradi3g48910,
Bradi3g23235, Bradi2g43367, Bradi1g05970, Bradi2g05500, Bradi1g38210, Bradi3g10210, Bradi4g33490, Bradi4g26525, Bradi1g17725, Bradi5g13870, Bradi4g08824, Bradi3g02395, Bradi3g54865, Bradi5g23480, Bradi4g10305, Bradi3g46370, Bradi3g23340, Bradi1g33490, Bradi1g29663, Bradi4g03540, Bradi2g09187, Bradi2g44100, Bradi2g57590, Bradi5g07290, Bradi4g05390,
Bradi1g04150, Bradi3g31110, Bradi3g50085, Bradi2g02519, Bradi3g01680, Bradi1g34610, Bradi5g09783, Bradi3g16834, Bradi2g50940, Bradi1g05535, Bradi2g17730, Bradi5g21010, Bradi2g57297, Bradi1g70407, Bradi1g29503, Bradi2g20630, Bradi2g48350, Bradi1g22361, Bradi1g65000, Bradi5g21270, Bradi2g43220, Bradi2g03004, Bradi1g45116, Bradi5g13640, Bradi3g10051,
Bradi3g09395, Bradi2g49792, Bradi3g48190, Bradi4g34481, Bradi3g42937, Bradi2g19050, Bradi5g13335, Bradi1g49630, Bradi2g46197, Bradi3g57200, Bradi4g28550, Bradi3g23040, Bradi1g07670, Bradi5g08167, Bradi1g49250, Bradi2g13580, Bradi1g05895, Bradi1g19460, Bradi1g46510, Bradi1g51040, Bradi1g05530, Bradi4g27290, Bradi1g34550, Bradi4g08395, Bradi2g16560,
Bradi5g23300, Bradi4g31670, Bradi2g35790, Bradi4g04508, Bradi3g13680, Bradi1g15330, Bradi2g49906, Bradi4g22760, Bradi3g32940, Bradi2g46550, Bradi5g18540, Bradi1g76407, Bradi3g22403, Bradi2g22540, Bradi2g46266, Bradi3g43750, Bradi1g69747, Bradi3g34880, Bradi1g27710, Bradi2g33191, Bradi3g11414, Bradi5g14163, Bradi2g48975, Bradi1g60672, Bradi2g04260,
Bradi1g00807, Bradi5g18100, Bradi3g18120, Bradi1g33540, Bradi5g17820, Bradi1g37890, Bradi3g54200, Bradi2g34940, Bradi5g07850, Bradi1g58596, Bradi3g33200, Bradi5g12617, Bradi4g24297, Bradi2g34090, Bradi5g27150, Bradi1g45230, Bradi4g03296, Bradi3g42440, Bradi4g24120, Bradi5g09947, Bradi5g17880, Bradi3g54550, Bradi2g14660, Bradi4g37930, Bradi1g22351,
Bradi2g04800, Bradi2g14830, Bradi3g14771, Bradi2g12920, Bradi3g31440, Bradi2g55667, Bradi4g09196, Bradi5g15000, Bradi4g26520, Bradi2g49168, Bradi2g40110, Bradi2g42320, Bradi3g53183, Bradi3g05590, Bradi3g44607, Bradi1g06421, Bradi1g03595, Bradi4g26369, Bradi3g32960, Bradi5g16870, Bradi5g15832, Bradi1g42548, Bradi1g47080, Bradi3g30220, Bradi2g08551,
Bradi3g35711, Bradi1g21233, Bradi4g23531, Bradi1g03940, Bradi1g11310, Bradi3g48140, Bradi3g32282, Bradi2g21760, Bradi2g39890, Bradi3g54040, Bradi1g36160, Bradi1g66830, Bradi2g20660, Bradi2g56102, Bradi3g21461, Bradi2g54900, Bradi3g34207, Bradi1g56230, Bradi1g32360, Bradi5g27367, Bradi5g15830, Bradi2g09990, Bradi1g26880, Bradi1g10621, Bradi1g35490,
Bradi1g07225, Bradi1g78290, Bradi3g32730, Bradi5g15950, Bradi3g28937
